KDO(2)-lipid A biosynthesis in Sphingomonas melonis

Class: Glycolipid biosynthesis. Proteins placed by automatic annotation (unreviewed entries).

Other members. Genes: acpP (HD841_002072, A0A7Y9FNQ4)
